Organism: Microbulbifer donghaiensis. Proteins placed by automatic annotation (unreviewed entries).

Sub-pathway: phenylpyruvate from prephenate
Step 1 of 1: prephenate dehydratase (EC 4.2.1.51); chorismate mutase (EC 5.4.99.5). Genes: SAMN04487965_0628 (A0A1M4W8J3)
  prephenate + H(+) = 3-phenylpyruvate + CO2 + H2O [RHEA:21648]
  chorismate = prephenate [RHEA:13897]

Pathway: L-phenylalanine biosynthesis (amino-acid biosynthesis) in Microbulbifer donghaiensis.
